Ribosome 30S subunit in Pelobacter propionicus DSM 2379

Genome GCF_000015045.1 (Thermodesulfobacteriota); 21 of 21 orthologous groups present.

- RpsA, Ribosomal protein S1 (COG0539): PPRO_RS03675 (WP_011734692.1, 407 aa), PPRO_RS06700 (WP_011735263.1, 579 aa)
- RpsB, Ribosomal protein S2 (COG0052): PPRO_RS10140 (WP_011735918.1, 257 aa)
- RpsC, Ribosomal protein S3 (COG0092): PPRO_RS03370 (WP_011734629.1, 210 aa)
- RpsD, Ribosomal protein S4 or related protein (COG0522): PPRO_RS03450 (WP_011734648.1, 208 aa)
- RpsE, Ribosomal protein S5 (COG0098): PPRO_RS03420 (WP_011734640.1, 162 aa)
- RpsF, Ribosomal protein S6 (COG0360): PPRO_RS03710 (WP_011734700.1, 129 aa)
- RpsG, Ribosomal protein S7 (COG0049): PPRO_RS03325 (WP_011734620.1, 156 aa)
- RpsH, Ribosomal protein S8 (COG0096): PPRO_RS03405 (WP_011734637.1, 132 aa)
- RpsI, Ribosomal protein S9 (COG0103): PPRO_RS15330 (WP_011736913.1, 130 aa)
- RpsJ, Ribosomal protein S10 (COG0051): PPRO_RS03340 (WP_011734622.1, 102 aa)
- RpsK, Ribosomal protein S11 (COG0100): PPRO_RS03445 (WP_011734647.1, 131 aa)
- RpsL, Ribosomal protein S12 (COG0048): PPRO_RS03320 (WP_011734619.1, 123 aa)
- RpsM, Ribosomal protein S13 (COG0099): PPRO_RS03440 (WP_011734646.1, 122 aa)
- RpsN, Ribosomal protein S14 (COG0199): PPRO_RS20030 (WP_011734636.1, 61 aa)
- RpsO, Ribosomal protein S15P/S13E (COG0184): PPRO_RS04725 (WP_198138327.1, 94 aa)
- RpsP, Ribosomal protein S16 (COG0228): PPRO_RS05375 (WP_011735027.1, 85 aa)
- RpsQ, Ribosomal protein S17 (COG0186): PPRO_RS03385 (WP_011734632.1, 82 aa)
- RpsR, Ribosomal protein S18 (COG0238): PPRO_RS03715 (WP_011734701.1, 94 aa)
- RpsS, Ribosomal protein S19 (COG0185): PPRO_RS20025 (WP_011734627.1, 92 aa)
- RpsT, Ribosomal protein S20 (COG0268): PPRO_RS08835 (WP_011735663.1, 87 aa)
- RpsU, Ribosomal protein S21 (COG0828): PPRO_RS15160 (WP_011736884.1, 65 aa)
